Purine nucleoside salvage in Dialister histaminiformans

Class: Purine metabolism. Proteins placed by automatic annotation (unreviewed entries).

Member: purine-nucleoside phosphorylase (EC 2.4.2.1). Genes: SAMN02910343_01198 (A0A1G5W829)
  a purine D-ribonucleoside + phosphate = a purine nucleobase + alpha-D-ribose 1-phosphate [RHEA:19805]
